A KEGG organism pathway
Organism: Mirounga angustirostris (Northern elephant seal) (Eukaryotes > Animals > Mammals > Carnivora)
Projected from a reference pathway through KEGG orthologs, so not all of it need apply to this organism.
Only part of this genome's gene assignments is listed here.

Genes:
* ADA (123851807): adenosine deaminase [K01488; EC 3.5.4.4]
* CD40 (123851850): tumor necrosis factor receptor superfamily member 5 [K03160]
* 123850513: uracil-DNA glycosylase [K03648; EC 3.2.2.27]
* UNG (123852981): uracil-DNA glycosylase [K03648; EC 3.2.2.27]
* IL7R (123833818): interleukin 7 receptor [K05072]
* TNFRSF13B (123853574): tumor necrosis factor receptor superfamily member 13B [K05150]
* TNFRSF13C (123837683): tumor necrosis factor receptor superfamily member 13C [K05151]
* 123856581: T-cell surface glycoprotein CD3 delta chain [K06450]
* 123844020: T-cell surface glycoprotein CD4 [K06454]
* CD8A (123850750): T-cell surface glycoprotein CD8 alpha chain [K06458]
* CD19 (123844584): B-lymphocyte antigen CD19 [K06465]
* PTPRC (123846053): receptor-type tyrosine-protein phosphatase C [K06478; EC 3.1.3.48]
* ICOS (123838337): inducible T-cell co-stimulator [K06713]
* IKBKG (123851030): inhibitor of nuclear factor kappa-B kinase subunit gamma [K07210]
* BTK (123848296): Bruton agammaglobulinemia tyrosine kinase [K07370; EC 2.7.10.2]
* BLNK (123846713): B-cell linker protein [K07371]
* CIITA (123844455): MHC class II transactivator [K08060; EC 2.7.11.1]
* RFX5 (123859114): regulatory factor X 5 [K08061]
* RFXANK (123833900): regulatory factor X-associated ankyrin-containing protein [K08062]
* RFXAP (123839199): regulatory factor X-associated protein [K08063]
* AIRE (123834391): autoimmune regulator [K10603]
* RAG1 (123856435): V(D)J recombination-activating protein 1 [K10628; EC 2.3.2.27]
* RAG2 (123841386): recombination-activating protein 2 [K10988]
* AICDA (123840085): activation-induced cytidine deaminase [K10989; EC 3.5.4.38]
* JAK3 (123833942): Janus kinase 3 [K11218; EC 2.7.10.2]
* 123853105: calcium release-activated calcium channel protein 1 [K16056]

The pathway described above: Primary immunodeficiency - Mirounga angustirostris (Northern elephant seal)
KEGG pathway mano05340
Class: Human Diseases > Immune disease
